A KEGG organism pathway
Organism: Leptotrichia hongkongensis (Prokaryotes > Bacteria > Fusobacteriota > Leptotrichia)
Projected from a reference pathway through KEGG orthologs, so not all of it need apply to this organism.
Only part of this genome's gene assignments is listed here.

[Reactions]
* di-trans,poly-cis-Undecaprenyl diphosphate => di-trans,poly-cis-Undecaprenyl phosphate. di-trans,poly-cis-Undecaprenyl diphosphate + H2O <=> di-trans,poly-cis-Undecaprenyl phosphate + Orthophosphate (R05627, EC 3.6.1.27). Catalysed by undecaprenyl-diphosphatase: JMUB5056_1921.
* UDP-D-glucose + 1,2-Diacyl-sn-glycerol => alpha-Glc-DAG. UDP-D-glucose + 1,2-Diacyl-sn-glycerol <=> UDP + alpha-Glc-DAG (R12902, EC 2.4.1.337). Catalysed by 1,2-diacylglycerol 3-alpha-glucosyltransferase: JMUB5056_0207.

The pathway described above: Teichoic acid biosynthesis - Leptotrichia hongkongensis
KEGG pathway lhg00552
Class: Metabolism > Glycan biosynthesis and metabolism
